# Carbohydrate metabolism > gluconeogenesis > phosphoenolpyruvate carboxykinase

Organism: Avicennia marina
Source: MapMan bin assignment (PLAZA 5.0)

Genes assigned to this bin (2):
- MSTRG.3502
- MSTRG.26855

Identifier: 3.10.1
Parent bin: Carbohydrate metabolism > gluconeogenesis
